(R,R)-butane-2,3-diol biosynthesis in Dickeya fangzhongdai

Class: Polyol metabolism. Proteins placed by automatic annotation (unreviewed entries).

Sub-pathway: (R,R)-butane-2,3-diol from pyruvate
Step 2 of 3: acetolactate decarboxylase (EC 4.1.1.5). Genes: budA (CVE23_03760, A0A2K8QJG4)
  (2S)-2-acetolactate + H(+) = (R)-acetoin + CO2 [RHEA:21580]
